A KEGG organism pathway
Organism: Corynebacterium hansenii (Prokaryotes > Bacteria > Actinomycetota > Corynebacterium)
The steps and any description are KEGG's general ones. This genome's genes are matched to them by orthology.

[Reactions]
Propanoyl-CoA <=> Propenoyl-CoA. Propanoyl-CoA + Oxygen <=> Propenoyl-CoA + Hydrogen peroxide (R12356, EC 1.3.3.6). Catalysed by acyl-CoA oxidase: acrC1 (CHAN_00420).
Propenoyl-CoA <=> 3-Hydroxypropionyl-CoA. 3-Hydroxypropionyl-CoA <=> Propenoyl-CoA + H2O (R03045, EC 4.2.1.17). Catalysed by enoyl-CoA hydratase: echA4 (CHAN_11535); 3-hydroxyacyl-CoA dehydrogenase / enoyl-CoA hydratase / 3-hydroxybutyryl-CoA epimerase: fadB1 (CHAN_04180), fadJ (CHAN_13080).
3-Oxopropanoate => Acetyl-CoA. 3-Oxopropanoate + CoA + NAD+ <=> Acetyl-CoA + CO2 + NADH + H+ (R00705, EC 1.2.1.18, 1.2.1.27). Catalysed by malonate-semialdehyde dehydrogenase (acetylating) / methylmalonate-semialdehyde dehydrogenase: mmsA1 (CHAN_03955), mmsA2 (CHAN_11550).
3-Oxopropanoate => Acetyl-CoA. 3-Oxopropanoate + CoA + NADP+ <=> Acetyl-CoA + CO2 + NADPH + H+ (R00706, EC 1.2.1.18). Catalysed by malonate-semialdehyde dehydrogenase (acetylating) / methylmalonate-semialdehyde dehydrogenase: mmsA1, mmsA2.
beta-Alanine => Pantothenate. ATP + (R)-Pantoate + beta-Alanine <=> AMP + Diphosphate + Pantothenate (R02473, EC 6.3.2.1). Catalysed by pantoate--beta-alanine ligase: panC (CHAN_12365).
L-Aspartate => beta-Alanine. L-Aspartate <=> beta-Alanine + CO2 (R00489, EC 4.1.1.11). Catalysed by aspartate 1-decarboxylase: panD (CHAN_12360).

Name of this pathway: beta-Alanine metabolism - Corynebacterium hansenii
KEGG pathway chan00410
Class: Metabolism > Metabolism of other amino acids
